GMP biosynthesis in Pontivivens marinum

Class: Purine metabolism. Proteins placed by automatic annotation (unreviewed entries).

Sub-pathway: GMP from XMP (L-Gln route)
Step 1 of 1: GMP synthase (glutamine-hydrolyzing) (EC 6.3.5.2). Genes: guaA (SAMN06273572_11036, A0A2C9CW73)
  XMP + L-glutamine + ATP + H2O = GMP + L-glutamate + AMP + diphosphate + 2 H(+) [RHEA:11680]
